# Predicted complex NPM1-NPM2
Organism: Homo sapiens
Complex Portal accession: CPX-19239

Components:
NPM1 (Nucleophosmin, UniProt P06748)
NPM2 (Nucleoplasmin-2, UniProt Q86SE8)

hu.MAP: huMAP3_05566.1
Evidence: machine learning method evidence used in automatic assertion (ECO:0008004)